Glycine, serine and threonine metabolism in unclassified Oscillospiraceae (metagenomic species pangenome msp_1030)
Subsystem of Gut microbiome atlas model msp_1030, a genome-scale metabolic model of unclassified Oscillospiraceae (metagenomic species pangenome msp_1030). It holds 26 reactions.
The model file names no subsystems; reactions are grouped by the subsystem or pathway that their identifiers have in BiGG, VMH, KEGG or MetaCyc, so a group may be only a fragment of its pathway.

1. D-serine ammonia-lyase (rxn00166), EC 4.3.1.18
   D-Serine → NH3 + Pyruvate  (cytosol)

2. Succinyl-CoA:glycine C-succinyl-transferase(decarboxylating) (rxn00274), EC 2.3.1.29, 2.3.1.37
   CoA + L-2-Amino-acetoacetate → Acetyl-CoA + Glycine  (cytosol)

3. Glycine:2-oxoglutarate aminotransferase (rxn00275), EC 2.6.1.4
   2-Oxoglutarate + Glycine ⇌ L-Glutamate + Glyoxalate  (cytosol)

4. 3-Phosphoserine:2-oxoglutarate aminotransferase (rxn02914), EC 2.6.1.52
   2-Oxoglutarate + phosphoserine ⇌ L-Glutamate + 3-Phosphonooxypyruvate  (cytosol)

5. L-2,4-diaminobutyrate:2-oxoglutarate 4-aminotransferase (rxn04786), EC 2.6.1.76
   L-Glutamate + L-Aspartate4-semialdehyde ⇌ 2-Oxoglutarate + L-2,4-Diaminobutyrate  (cytosol)

6. L-2,4-diaminobutanoate carboxy-lyase (rxn07465), EC 4.1.1.86
   H+ + L-2,4-Diaminobutyrate → CO2 + 1,3-Propanediamine  (cytosol)

7. 3-Phospho-D-glycerate:NAD+ 2-oxidoreductase (rxn01101), EC 1.1.1.95
   NADH + H+ + 3-Phosphonooxypyruvate → NAD + 3-Phosphoglycerate  (cytosol)

8. L-Threonine acetaldehyde-lyase (rxn00541), EC 4.1.2.5
   Glycine + Acetaldehyde → L-Threonine  (cytosol)

9. L-threonine ammonia-lyase (rxn00737), EC 4.3.1.19
   L-Threonine → NH3 + 2-Oxobutyrate  (cytosol)

10. L-Cystathionine Lysteine-lyase (deaminating) (rxn00742), EC 4.4.1.1
   H2O + Cystathionine ⇌ NH3 + L-Cysteine + 2-Oxobutyrate  (cytosol)

11. 5,10-Methylenetetrahydrofolate:glycine hydroxymethyltransferase (rxn00692), EC 2.1.2.1
   H2O + Glycine + 5-10-Methylenetetrahydrofolate ⇌ L-Serine + Tetrahydrofolate  (cytosol)

12. L-serine ammonia-lyase (rxn00165), EC 4.2.1.13, 4.3.1.15, 4.3.1.17, 4.3.1.19
   L-Serine → NH3 + Pyruvate  (cytosol)

13. L-Serine hydro-lyase (adding indoleglycerol-phosphate) (rxn01964), EC 4.2.1.20
   L-Serine + Indoleglycerol phosphate → H2O + L-Tryptophan + Glyceraldehyde3-phosphate  (cytosol)

14. S-aminomethyldihydrolipoylprotein:(6S)-tetrahydrofolate (rxn06600), EC 2.1.2.10
   Tetrahydrofolate + S-Aminomethyldihydrolipoylprotein ⇌ NH3 + 5-10-Methylenetetrahydrofolate + Dihydrolipolprotein  (cytosol)

15. dihydrolipoylprotein:NAD+ oxidoreductase (rxn06493), EC 1.8.1.4
   NAD + Dihydrolipolprotein ⇌ NADH + H+ + Lipoylprotein  (cytosol)

16. glycine:lipoylprotein oxidoreductase (decarboxylating and (rxn06377), EC 1.4.4.2
   Glycine + H+ + Lipoylprotein → CO2 + S-Aminomethyldihydrolipoylprotein  (cytosol)

17. ATP:L-aspartate 4-phosphotransferase (rxn00337), EC 2.7.2.4
   ATP + L-Aspartate + H+ ⇌ ADP + 4-Phospho-L-aspartate  (cytosol)

18. L-Aspartate-4-semialdehyde:NADP+ oxidoreductase (phosphorylating) (rxn01643), EC 1.2.1.11
   NADP + Phosphate + L-Aspartate4-semialdehyde ⇌ NADPH + 4-Phospho-L-aspartate  (cytosol)

19. Sarcosine:oxygen oxidoreductase (demethylating) (rxn00433), EC 1.5.3.1
   H2O + O2 + Sarcosine → H2O2 + Glycine + Formaldehyde  (cytosol)

20. D-Glycerate:NADP+ 2-oxidoreductase (rxn01011), EC 1.1.1.26, 1.1.1.29, 1.1.1.81
   NADH + H+ + Hydroxypyruvate → NAD + Glycerate  (cytosol)

21. D-Glycerate:NADP+ 2-oxidoreductase (rxn01013), EC 1.1.1.79, 1.1.1.81
   NADPH + H+ + Hydroxypyruvate → NADP + Glycerate  (cytosol)

22. L-Threonine:NAD+ oxidoreductase (rxn01068), EC 1.1.1.103
   NADH + H+ + L-2-Amino-acetoacetate → NAD + L-Threonine  (cytosol)

23. O-Phospho-L-homoserine phospho-lyase (adding water) (rxn01069), EC 4.2.3.1, 4.2.99.2
   H2O + O-Phospho-L-homoserine → Phosphate + H+ + L-Threonine  (cytosol)

24. p-cumic alcohol:NAD+ oxidoreductase (rxn01867), EC 1.2.1.8
   H2O + NAD + Betaine aldehyde → NADH + 2 H+ + BET  (cytosol)

25. p-Cumic alcohol:NADP+ oxidoreductase (rxn01868), EC 1.2.1.8
   H2O + NADP + Betaine aldehyde → NADPH + 2 H+ + BET  (cytosol)

26. L-Allothreonine acetaldehyde-lyase (rxn04142), EC 4.1.2.5
   L-Allothreonine → Glycine + Acetaldehyde  (cytosol)